Organism: Oryza barthii
Source: PlantRegMap (part 5 of 7)
Method: promoter scan with the factor's binding motif, no further support

Genes with the motif in their promoter, continued:
OBART02G15150, OBART05G21970, OBART01G32910, OBART02G10750, OBART07G25210, OBART01G12900, OBART03G32970, OBART09G08120, OBART11G02490, OBART08G14610, OBART06G22550, OBART06G23850, OBART02G36080, OBART06G20000, OBART02G20670, OBART01G38860, OBART12G06090, EPlOBAG00000000784, OBART08G06760, OBART06G04300, OBART12G13400, OBART09G12570, OBART04G04030, OBART01G21870, OBART04G29060,
OBART05G02660, OBART08G00220, OBART03G23180, OBART01G16140, OBART09G06140, OBART06G04830, OBART01G02340, OBART05G03820, OBART01G03490, OBART06G04760, OBART12G04200, OBART05G24920, OBART01G21400, OBART07G21420, OBART04G07100, OBART10G14690, OBART03G34830, OBART12G11080, OBART07G12380, OBART08G05130, OBART07G24820, OBART04G23260, OBART11G02330, OBART12G15130, OBART05G01550,
OBART07G26090, OBART10G09870, OBART06G24510, OBART04G19660, OBART10G08340, OBART04G17170, OBART04G03450, OBART12G06580, OBART07G19930, OBART07G06510, OBART10G07160, OBART01G09920, OBART09G08620, OBART03G26040, OBART09G15630, OBART02G34540, OBART06G25320, OBART12G18460, OBART02G35190, OBART01G37380, OBART07G17220, OBART05G07810, OBART06G02680, OBART06G28190, OBART03G13090,
OBART06G00810, OBART11G02190, EPlOBAG00000000631, OBART01G01530, OBART03G20470, OBART08G13960, OBART07G20400, OBART02G22830, OBART10G02040, OBART02G07980, OBART04G22520, OBART11G03260, OBART11G17210, OBART05G22080, OBART02G18680, OBART04G01320, OBART03G03990, OBART01G28940, OBART02G26630, OBART03G41410, OBART10G09810, OBART01G25360, EPlOBAG00000000438, OBART03G38560, OBART03G23080,
EPlOBAG00000001490, OBART08G17140, OBART08G18880, OBART10G03440, OBART01G38980, OBART07G21780, OBART04G16170, OBART08G15550, OBART07G03200, OBART09G18330, OBART05G13450, OBART02G27640, OBART03G20540, OBART11G00630, OBART06G11010, OBART03G33870, OBART02G14860, OBART01G31010, OBART06G18420, OBART04G10150, OBART02G26500, OBART02G15810, OBART02G18850, OBART08G03200, OBART03G30190,
OBART08G21250, OBART05G25650, OBART02G17490, OBART08G23070, OBART01G32350, OBART11G22310, OBART01G26480, EPlOBAG00000000360, OBART08G07670, OBART01G30960, OBART03G26700, OBART05G00600, OBART04G02860, OBART05G24110, OBART07G12820, OBART04G03260, OBART03G21090, OBART07G00980, OBART07G05520, OBART12G02330, OBART01G02800, OBART04G00310, OBART04G29850, OBART02G34960, OBART01G39990,
OBART02G30280, OBART01G08440, OBART03G19980, OBART01G30210, OBART07G08360, OBART03G23530, OBART04G00930, OBART12G09050, OBART03G24720, OBART07G09720, OBART07G01050, OBART06G13940, OBART06G11050, OBART01G29410, OBART02G22000, OBART11G12580, OBART04G16830, EPlOBAG00000000473, EPlOBAG00000000834, OBART01G41470, OBART03G41490, OBART09G01170, OBART08G18260, OBART04G20740, EPlOBAG00000002743,
OBART05G01950, OBART12G07300, OBART09G13270, OBART04G28660, OBART03G36760, OBART01G09460, OBART01G33950, OBART08G07600, OBART08G10700, OBART05G26060, OBART08G13740, OBART05G03910, OBART10G13860, OBART09G00700, OBART03G07490, OBART12G01660, OBART08G05420, OBART12G18700, OBART01G34270, OBART05G15640, OBART01G01400, OBART03G01710, OBART02G28530, OBART07G17320, OBART12G07750,
EPlOBAG00000001916, OBART02G08870, OBART02G04310, OBART07G19740, OBART02G13660, OBART07G23750, OBART02G03410, OBART11G05810, OBART01G26420, OBART01G22550, OBART03G28870, OBART09G14210, OBART05G11240, OBART07G16100, OBART12G13580, OBART02G26140, OBART01G19960, OBART12G01080, OBART03G39200, OBART11G00050, OBART12G11520, OBART11G20810, OBART05G13310, OBART09G06270, OBART03G21700,
OBART02G00380, OBART02G35620, OBART09G19280, OBART01G06330, OBART03G30220, OBART07G14790, OBART12G02180, OBART01G41540, OBART01G43320, OBART03G22030, OBART02G05930, OBART06G23270, OBART02G38280, OBART02G11210, OBART09G06810, OBART08G20200, OBART03G03370, OBART02G16320, OBART05G26330, OBART02G28060, OBART12G03110, OBART01G35460, OBART04G12050, OBART02G31180, OBART01G42640,
OBART04G00560, OBART06G01110, OBART02G03780, OBART10G17730, OBART02G19160, OBART03G10460, OBART04G26760, OBART03G34910, OBART03G24980, OBART03G37850, OBART01G22840, OBART05G02700, OBART11G12370, OBART07G26900, OBART01G39950, OBART01G21370, OBART02G30660, OBART08G20690, OBART03G10860, OBART06G25510, OBART05G13630, OBART02G32480, OBART09G07500, OBART02G17390, OBART03G01620,
OBART03G29420, OBART08G05980, OBART02G25090, OBART02G17470, OBART11G17010, OBART12G15500, OBART11G07400, OBART01G35150, OBART04G30640, OBART11G23780, OBART07G04890, OBART07G20950, OBART04G14860, OBART01G13720, OBART03G34810, OBART02G02080, OBART09G09910, OBART09G06500, OBART11G10800, OBART02G09850, OBART11G17950, OBART03G16550, OBART10G09190, OBART12G12270, EPlOBAG00000000412,
OBART12G08350, OBART01G15910, OBART03G40740, OBART03G04620, OBART02G35080, OBART05G02740, OBART02G13270, OBART07G18070, OBART06G10170, OBART01G18570, OBART05G08280, OBART04G13440, OBART10G04140, OBART02G17330, OBART03G21450, OBART04G18380, OBART05G25610, OBART03G38670, OBART09G18890, OBART01G05920, OBART03G39500, OBART07G02420, OBART08G03630, OBART04G23350, OBART03G16030,
OBART01G17930, OBART08G23810, OBART04G14900, OBART01G02840, OBART02G10400, EPlOBAG00000000135, OBART08G15110, OBART01G09840, OBART07G12290, OBART02G06700, OBART10G10440, OBART11G19320, OBART12G02190, OBART01G27300, OBART05G05250, OBART12G16150, OBART11G10190, OBART01G22200, OBART01G26140, OBART03G16090, OBART03G03260, OBART06G09070, OBART03G19950, OBART08G13850, OBART12G03760,
OBART03G31790, OBART02G03260, OBART09G10620, OBART03G11440, OBART04G15640, OBART05G14350, OBART06G15140, OBART01G29580, OBART10G11010, OBART07G05300, OBART02G09560, OBART06G26200, OBART01G03960, OBART03G32530, OBART04G16940, MOCS3, OBART06G07600, OBART06G05970, OBART07G08660, OBART12G06560, OBART02G18840, OBART04G10450, OBART07G21390, OBART07G12520, OBART11G04250,
OBART02G24800, OBART01G41400, OBART05G24570, OBART06G22150, OBART02G11370, OBART11G01330, OBART03G40760, OBART05G26350, OBART03G26460, OBART04G09590, OBART02G06600, OBART06G27690, OBART01G36110, OBART02G29210, OBART02G00280, OBART08G07970, OBART03G33610, OBART01G32490, OBART05G06630, OBART06G16020, OBART01G08080, OBART05G04620, OBART09G11180, OBART06G00660, OBART09G09890,
OBART02G26530, OBART11G06020, OBART01G30930, OBART10G09390, OBART06G27260, OBART03G08520, OBART04G05930, OBART02G24880, OBART05G08170, OBART07G17020, OBART05G06150, OBART02G35180, OBART10G09220, OBART06G25160, OBART04G08660, OBART04G29040, OBART04G25800, OBART03G41740, OBART06G17450, OBART08G09290, OBART03G25970, OBART01G36460, OBART06G09920, OBART11G16820, OBART05G17050,
OBART11G07390, OBART11G03760, OBART07G22660, OBART03G30800, OBART03G10570, OBART06G03390, OBART10G00310, OBART04G19610, OBART01G42040, OBART01G03070, EPlOBAG00000000700, OBART02G15370, OBART03G02660, OBART11G15570, OBART08G15380, OBART03G27540, OBART03G08270, OBART11G03210, OBART02G19580, OBART08G16870, OBART12G03560, OBART01G16360, OBART03G00730, OBART08G21860, OBART04G28130,
OBART12G00260, OBART02G25860, EPlOBAG00000001161, OBART05G00540, OBART01G10010, OBART12G01820, OBART04G27500, OBART06G16350, OBART10G14770, OBART12G04890, OBART03G07290, OBART08G16540, OBART02G28760, OBART09G02880, OBART11G04510, OBART07G10540, OBART01G39810, OBART01G26000, OBART10G07660, OBART01G30690, OBART04G14240, OBART01G42170, OBART06G26160, OBART05G00790, OBART01G43630,
OBART04G23890, OBART01G01330, OBART01G44990, OBART07G06580, OBART09G09010, OBART10G01450, OBART02G25300, OBART03G04680, OBART11G20330, OBART12G13360, OBART01G10190, OBART07G22930, OBART01G19840, OBART02G11040, OBART07G00400, OBART03G39760, OBART03G35640, EPlOBAG00000000667, OBART06G02210, OBART06G23330, OBART03G38510, OBART08G03700, OBART08G21040, OBART09G07040, OBART10G19550,
OBART03G32100, OBART09G12070, OBART06G20330, OBART03G21420, OBART06G18530, OBART02G07680, OBART06G12730, OBART08G02020, OBART11G02130, OBART05G20310, OBART01G00500, OBART03G32780, OBART06G04270, OBART01G01690, OBART01G17550, OBART01G04730, OBART01G38060, OBART09G16970, OBART01G01310, OBART09G12300, OBART04G24590, OBART06G14240, OBART01G30240, OBART11G16970, OBART11G08910,
OBART05G19090, OBART04G00540, OBART06G06720, OBART03G41430, OBART04G29640, OBART02G21710, OBART06G14200, OBART03G39630, OBART12G06830, OBART11G04280, OBART08G09750, OBART12G09250, OBART10G00790, OBART01G31910, OBART12G19350, OBART03G19840, OBART11G12330, OBART01G23340, OBART04G24740, OBART07G01480, OBART05G13400, OBART06G23970, OBART03G14790, OBART03G14690, OBART12G06940,
OBART11G10570, OBART08G18250, OBART02G19840, OBART11G12970, OBART08G20950, OBART03G00950, OBART01G31510, OBART08G13620, OBART05G26020, OBART02G02150, OBART07G20100, OBART03G27390, OBART11G06010, OBART05G11080, OBART03G05920, OBART01G41670, OBART08G18950, OBART05G02410, OBART03G05270, OBART05G13070, OBART01G31680, OBART07G06570, OBART12G08890, OBART06G13690, OBART01G20070,
OBART02G12630, OBART12G13800, OBART04G15350, OBART02G02820, OBART03G12580, OBART09G02720, OBART07G20620, OBART05G01030, OBART07G25700, OBART10G07110, OBART04G20280, OBART03G05550, OBART07G22890, OBART03G26470, OBART06G06470, OBART02G00680, OBART05G26480, OBART10G10370, OBART10G08900, OBART04G11450, OBART04G30600, OBART08G00410, OBART01G28190, OBART01G19260, OBART09G00150,
OBART03G02260, OBART11G15360, OBART04G30290, OBART03G28230, OBART07G02760, OBART03G00200, OBART07G14180, OBART05G00440, OBART12G15940, OBART02G01590, OBART08G11920, OBART09G17050, OBART03G18380, OBART12G02410, OBART04G03380, OBART11G20690, OBART08G02530, OBART09G20190, OBART02G01570, OBART05G15080, OBART07G06460, OBART11G20070, OBART10G02870, OBART11G04310, OBART06G02750,
OBART11G01280, OBART02G09400, OBART07G05820, OBART04G22700, OBART01G20150, OBART10G02570, OBART05G12400, OBART05G06730, OBART10G07010, OBART10G16530, OBART08G03680, OBART02G15490, COQ3, OBART11G07530, OBART08G03220, OBART02G01820, OBART11G14820, OBART09G16890, OBART01G17940, OBART09G04730, OBART01G10020, OBART07G17930, OBART10G19610, OBART01G45840, OBART08G13350,
OBART05G20730, OBART01G15310, OBART01G42630, OBART01G45160, OBART03G07080, OBART02G13230, OBART08G06100, OBART04G20130, OBART03G37910, OBART06G00760, OBART02G20980, OBART12G06720, OBART07G08310, OBART08G20710, OBART01G04850, OBART04G00230, OBART03G08830, OBART01G30220, OBART02G10560, OBART06G21250, OBART05G02170, OBART04G16360, OBART01G36800, OBART03G30560, OBART10G17560,
OBART02G16370, OBART03G25420, OBART01G32090, OBART01G03670, OBART03G11080, OBART03G32110, OBART09G17150, EPlOBAG00000000744, OBART02G15180, OBART07G04590, OBART03G22380, OBART09G09820, OBART03G12100, OBART06G07850, OBART02G07130, OBART02G22580, OBART09G17560, OBART08G05280, OBART07G24560, EPlOBAG00000000238, OBART06G10110, OBART05G25710, OBART04G13430, OBART03G32870, OBART07G24330,
OBART03G41260, OBART09G00620, OBART02G00330, OBART07G08910, OBART05G06680, OBART02G09020, OBART04G18880, OBART01G43570, EPlOBAG00000001179, OBART03G27680, OBART02G20100, OBART02G36290, OBART05G08900, OBART06G22900, OBART12G09920, OBART04G11520, OBART12G13420, OBART04G06440, EPlOBAG00000000194, OBART12G09130, OBART10G12390, OBART03G20450, OBART11G14790, OBART12G04930, OBART11G10010,
OBART12G11640, COQ6, OBART06G27210, OBART06G01100, OBART03G01740, OBART12G18280, OBART01G09980, OBART03G18740, OBART06G01610, OBART04G00920, OBART07G20870, OBART09G06750, OBART12G20100, OBART04G18790, OBART07G14010, OBART08G15310, OBART04G20070, OBART08G19210, OBART01G38570, OBART08G00980, OBART02G04610, OBART01G12530, OBART04G12170, OBART01G06750, OBART03G33170,
OBART01G27180, OBART07G10370, OBART07G12710, OBART01G07850, OBART03G09160, OBART10G14520, OBART01G01580, OBART05G28230, OBART10G11700, OBART01G36890, OBART08G20170, OBART12G17060, OBART10G18820, OBART01G10930, OBART11G04530, OBART04G28170, OBART03G31770, OBART09G18620, OBART12G13730, OBART01G29860, OBART05G27160, OBART03G13810, OBART06G05720, OBART04G00140, OBART01G41920,
OBART11G17300, OBART05G26870, OBART05G02930, OBART01G13110, OBART07G04620, OBART03G26180, OBART01G36390, OBART02G04120, OBART05G08420, OBART07G25610, OBART02G07220, OBART08G18600, OBART05G07660, OBART04G26440, OBART03G38850, OBART03G40860, OBART01G34780, OBART05G08690, OBART03G36720, OBART11G02670, OBART07G25490, OBART01G28400, OBART01G40410, OBART04G27040, OBART03G20620,
OBART02G06260, OBART05G27410, OBART03G09990, OBART03G06300, OBART04G17760, OBART05G12930, OBART04G10530, OBART03G39110, OBART06G01120, OBART08G14290, OBART06G19920, OBART02G21500, OBART08G21200, OBART07G12260, OBART07G21060, OBART06G18510, OBART06G27320, OBART06G07770, OBART08G09500, OBART03G27610, OBART09G19880, OBART06G19120, OBART01G37130, OBART11G00440, OBART12G12830,
OBART11G17400, OBART10G13440, EPlOBAG00000000090, OBART01G03500, OBART03G03520, OBART07G16810, OBART06G03110, OBART10G18210, OBART01G00790, OBART06G15600, OBART03G08330, OBART03G19540, OBART04G01440, OBART07G15800, OBART06G12900, OBART07G03330, OBART08G19780, OBART02G15160, OBART02G07700, OBART08G16810, OBART07G21770, OBART04G16190, OBART03G05050, OBART03G38340, OBART07G21980,
OBART02G29860, OBART04G00910, OBART06G13430, OBART05G02430, OBART12G19230, OBART03G24090, OBART04G13450, OBART01G04920, OBART03G21150, OBART09G00080, OBART02G30570, OBART12G20090, OBART07G11110, OBART12G18850, OBART01G09480, OBART09G04710, OBART06G18150, OBART02G27100, OBART09G16810, OBART10G02580, OBART02G17930, OBART07G09640, OBART08G09980, OBART02G24010, OBART05G26970,
OBART05G21050, OBART09G14080, OBART03G34370, OBART01G30260, OBART09G03960, OBART04G02090, OBART11G00280, OBART01G43380, OBART03G12680, OBART07G12990, OBART05G20240, OBART06G17710, OBART03G30310, OBART12G09040, OBART06G01810, OBART10G14220, OBART08G18480, OBART06G00220, OBART06G25360, OBART01G38870, OBART04G19450, OBART06G19720, OBART03G36830, OBART10G18230, OBART09G01410,
OBART01G08580, EPlOBAG00000001041, OBART02G08790, OBART07G18640, OBART05G03930, OBART08G06300, OBART06G27540, OBART06G17090, EPlOBAG00000000712, OBART05G09480, OBART05G25690, OBART11G01090, OBART01G05280, OBART05G24210, OBART03G11970, OBART11G04070, OBART01G04410, OBART09G07910, OBART05G03010, OBART10G03060, OBART09G19940, OBART08G13090, OBART11G05850, OBART07G27250, EPlOBAG00000000507,
OBART07G24910, OBART04G05000, OBART03G39470, OBART02G27880, OBART03G03970, OBART01G42250, OBART11G09250, OBART08G09970, OBART03G33640, OBART01G39670, OBART07G07840, EPlOBAG00000000399, OBART01G11000, OBART05G06750, OBART01G33980, OBART03G35550, OBART02G28370, OBART03G14470, OBART05G02760, OBART01G44700, OBART11G12050, OBART03G24070, OBART10G02670, OBART09G16000, OBART01G40120,
OBART02G16270, OBART04G29680, OBART01G05840, OBART09G02240, OBART12G04370, OBART04G14170, OBART07G16320, OBART03G22750, OBART11G01660, OBART12G17220, OBART04G10630, OBART07G08990, OBART11G03140, OBART01G19170, OBART02G09040, OBART04G08310, OBART11G13330, EPlOBAG00000002087, OBART03G18010, OBART07G01560, OBART09G10060, OBART06G28180, OBART08G23440, OBART08G06350, OBART01G29270,
OBART05G02340, OBART02G33310, OBART04G19700, OBART10G09500, EPlOBAG00000000543, OBART01G21850, OBART01G12260, OBART01G30940, OBART04G17710, OBART07G22610, OBART07G24300, OBART09G14910, OBART02G35380, OBART05G04290, OBART09G01880, EPlOBAG00000002415, EPlOBAG00000001427, OBART01G02510, OBART01G34990, OBART03G26030, OBART03G25770, OBART11G08600, OBART06G10810, OBART11G23560, OBART01G28390,
OBART02G05380, OBART12G05000, OBART11G07760, OBART10G10910, OBART04G27530, OBART05G21630, OBART12G09630, OBART05G04640, OBART08G21840, OBART05G09130, OBART01G42920, OBART01G06000, OBART06G06260, OBART06G19680, OBART01G43660, OBART01G22430, OBART01G41460, OBART05G25730, OBART03G07930, OBART12G16650, OBART01G33640, OBART03G21160, OBART03G02720, OBART06G12750, OBART02G33850,
OBART08G00550, OBART02G02210, OBART12G17470, OBART12G12080, OBART09G11400, OBART08G20890, EPlOBAG00000000178, OBART11G08040, EPlOBAG00000002653, OBART01G07100, OBART04G02000, OBART03G11320, OBART04G21160, OBART03G37170, OBART03G36220, OBART10G00200, OBART03G06500, OBART01G29760, EPlOBAG00000000176, OBART06G09390, OBART01G09120, OBART02G36210, OBART08G23530, OBART06G18560, OBART07G14920,
OBART06G19160, OBART03G12090, OBART03G29510, OBART07G09040, OBART04G09940, OBART01G15550, OBART03G00100, OBART02G06330, OBART07G17510, OBART09G05600, OBART10G18840, OBART07G17210, OBART07G23460, OBART09G12720, OBART02G05470, OBART01G24450, OBART08G19430, OBART05G23390, OBART01G34140, OBART05G04520, OBART07G19500, OBART11G20080, OBART12G03660, OBART02G28720, OBART04G04540,
OBART05G08620, OBART06G15310, OBART04G03630, OBART08G08560, OBART11G12990, OBART01G24780, OBART09G10730, OBART07G14260, OBART03G24240, OBARTa0026G07.21, OBART12G14310, OBART02G04960, OBART03G31660, OBART01G44860, OBART04G24160, OBART08G20780, OBART01G23690, OBART01G22790, OBART02G07830, OBART07G06870, OBART12G02640, OBART07G21950, OBART10G01640, OBART03G02010, OBART02G21510,
OBART06G13080, OBART02G05520, OBART02G25850, OBART06G26950, OBART07G21340, OBART12G03250, OBART05G16760, OBART08G17030, OBART08G13250, OBART06G26030, OBART10G01530, OBART05G00280, OBART10G09070, OBART12G18540, OBART07G16640, OBART01G28050, OBART07G06650, OBART08G13160, OBART02G29600, OBART01G13470, OBART12G12990, OBART03G16220, OBART10G13430, OBART11G18190, OBART06G00770,
OBART01G13890, OBART10G16880, OBART02G30150, OBART01G36340, OBART11G05620, OBART05G12640, OBART04G16930, OBART04G19560, OBART01G40780, OBART03G26920, OBART07G10800, OBART03G21780, OBART06G05650, OBART02G20610, OBART02G37290, OBART05G05670, EPlOBAG00000002187, OBART02G07290, OBART03G08430, OBART08G09740, OBART06G20450, OBART10G04560, OBART02G12900, OBART09G13230, OBART02G01250,
OBART02G06950, OBART03G09920, OBART07G14190, OBART05G10320, OBART03G13920, OBART07G06400, OBART03G12470, OBART01G17730, OBART07G13190, OBART02G10850, OBART09G19980, OBART01G42810, OBART07G06850, OBART01G01240, OBART09G00130, OBART02G35350, OBART03G04240, OBART03G07560, OBART12G08300, OBART02G23210, OBART01G43610, OBART12G07550, OBART06G00640, OBART01G39680, OBART03G12150,
OBART12G09820, OBART11G14110, OBART04G25020, OBART02G14120, OBART10G04570, OBART03G12730, OBART01G31450, OBART09G01640, OBART12G15210, OBART01G29240, OBART06G09680, OBART04G14410, OBART09G11890, OBART01G00030, OBART07G23370, OBART01G36420, OBART03G41890, OBART12G04060, OBART03G38600, OBART06G24780, OBART01G04980, OBART05G11370, EPlOBAG00000000244, OBART03G26750, OBART11G10350,
OBART03G28390, OBART09G17840, OBART09G07710, OBART08G17760, OBART06G13470, OBART12G07900, OBART01G09580, EPlOBAG00000001018, OBART10G18750, OBART02G26890, GATB, OBART12G10180, OBART02G05960, OBART03G34970, OBART03G40590, OBART01G31610, OBART05G06330, OBART05G13970, OBART11G04740, OBART02G26260, OBART08G01390, OBART07G06690, OBART01G30090, OBART09G16840, OBART02G01070,
OBART03G24570, OBART03G40180, EPlOBAG00000002686, OBART04G01910, OBART08G09330, OBART08G15270, OBART09G09730, OBART07G02240, OBART03G10050, OBART01G22150, OBART12G11700, OBART06G18820, OBART07G14880, OBART07G18900, OBART11G13470, OBART04G04870, OBART05G05850, OBART09G07690, OBART05G12290, OBART08G07310, OBART04G19960, OBART03G06230, OBART05G27180, OBART04G06300, OBART09G06210,
OBART12G20220, OBART03G19420, OBART01G25380, OBART06G05640, OBART05G26860, OBART08G09720, OBART03G08060, OBART03G11590, OBART02G18350, OBART03G23830, OBART03G25750, OBART11G08230, OBART04G19150, OBART08G01900, OBART05G21060, OBART09G02800, OBART03G37030, OBART02G11570, OBART04G19600, OBART03G32520, OBART11G14540, OBART10G03200, OBART07G06660, OBART04G00850, OBART02G14520,
OBART10G18500, OBART07G12180, OBART02G08110, OBART06G15160, OBART12G20150, OBART10G05760, OBART03G35880, OBART09G14170, OBART01G19810, OBART07G05110, OBART08G16040, OBART05G00220, OBART04G19940, OBART06G17970, OBART06G08730, OBART06G00460, OBART12G00800, OBART08G06740, OBART11G21030, OBART03G10960, OBART04G12850, OBART01G14520, OBART11G04690, OBART01G23510, OBART04G17300,
OBART09G03850, OBART11G21320, EPlOBAG00000002057, OBART03G06260, OBART04G18300, OBART01G33210, OBART02G17270, OBART05G27890, OBART10G11710, OBART03G37870, OBART08G08910, OBART11G00990, OBART03G28120, OBART10G15540, OBART12G06370, OBART12G10370, OBART05G27260, OBART01G37860, OBART07G23340, OBART07G03580, OBART05G20400, OBART01G41210, OBART10G09460, OBART02G11200, OBART08G09990,
OBART03G16670, OBART01G40770, OBART01G29070, OBART02G16120, OBART07G18340, OBART09G06220, OBART06G27440, OBART01G27620, OBART05G12440, OBART05G01960, OBART08G10280, OBART08G05030, OBART06G24070, OBART09G00690, OBART02G32050, OBART01G23560, OBART09G17440, OBART03G07270, EPlOBAG00000001973, OBART02G05690, OBART02G15540, OBART08G02090, OBART03G41570, OBART12G03450, OBART02G33880,
OBART07G11290, OBART07G26810, OBART07G02670, OBART04G29880, OBART05G05280, OBART07G27080, OBART02G06930, OBART03G08380, OBART04G17470, OBART06G22250, OBART10G15100, OBART05G11450, OBART10G09410, OBART03G00180, OBART12G19970, OBART01G22930, OBART03G21230, OBART06G27220, OBART06G09510, OBART08G22100, OBART06G23430, OBART11G11600, OBART07G14760, OBART03G22990, OBART08G21570,
OBART12G14120, OBART02G32690, OBART10G10850, OBART03G35670, OBART09G16470, OBART01G44660, OBART10G19500, OBART09G02700, EPlOBAG00000002539, OBART05G02330, OBART07G11070, OBART10G10920, OBART10G12790, OBART11G23630, OBART11G11220, OBART01G34560, OBART05G22240, OBART10G14260, EPlOBAG00000000931, OBART07G04000, OBART06G23120, OBART02G04420, OBART09G01460, OBART10G15030, OBART03G21350,
OBART11G01700, OBART08G05100, OBART11G06230, OBART04G00420, OBART09G19990, OBART06G19080, OBART05G03890, OBART11G14340, OBART12G06460, OBART01G21900, OBART05G25890, OBART05G22050, OBART12G09790, OBART01G24380, EPlOBAG00000000375, OBART05G01430, OBART09G19270, OBART07G24900, OBART02G17430, OBART10G17630, OBART01G04970, OBART11G16290, OBART09G17930, OBART03G23300, OBART12G19490,
OBART03G14520, OBART08G19440, OBART03G33670, OBART07G18820, OBART01G10530, OBART08G18080, OBART02G33220, OBART01G05900, OBART07G03290, OBART12G08830, OBART08G00090, OBART03G38390, OBART01G40700, OBART08G13170, OBART05G06650, OBART02G06340, OBART03G34060, OBART07G26840, OBART05G25930, OBART01G23350, OBART06G26970, OBART06G03000, OBART07G10080, OBART12G18100, OBART02G06870,
OBART01G38490, OBART10G15680, OBART01G26740, OBART03G00370, OBART04G03600, OBART11G14580, OBART03G31370, OBART08G13050, OBART01G28500, OBART04G15140, OBART04G25670, OBART06G16080, OBART06G24030, OBART03G30210, OBART01G21120, OBART03G25830, OBART09G01670, OBART02G14400, OBART08G20340, OBART07G15880, OBART11G05870, OBART03G26790, OBART04G25390, OBART02G24240, OBART12G02900,
OBART08G10710, OBART04G06530, OBART07G24350, OBART03G08530, OBART04G13540, OBART01G36920, OBART10G13290, OBART03G24390, EPlOBAG00000001073, OBART06G00180, OBART07G07140, OBART11G05650, OBART04G13650, OBART05G26340, OBART12G13000, OBART04G04990, OBART01G39490, OBART08G21930, OBART08G10060, OBART03G24580, OBART12G03380, OBART02G28690, OBART05G24100, OBART06G22800, OBART04G15510,
OBART06G17240, OBART02G14280, OBART12G16000, OBART09G13180, OBART04G18410, OBART08G17440, OBART02G20900, OBART04G13290, OBART06G10570, OBART06G13370, OBART04G24670, OBART03G27090, OBART07G26470, OBART07G15080, OBART05G04110, OBART08G07200, OBART11G14280, OBART03G38070, OBART06G25150, OBART05G25760, OBART03G38350, OBART06G00190, OBART06G07070, OBART08G08530, OBART08G17560,
OBART08G16050, OBART03G13340, OBART01G34510, OBART05G01090, OBART03G01550, OBART09G17220, OBART05G18850, OBART10G16020, OBART09G17490, OBART06G13280, OBART02G29320, OBART03G39400, OBART04G23280, OBART03G16870, OBART08G20180, OBART03G05600, OBART04G12020, OBART08G16550, OBART01G29030, OBART01G36700, OBART10G12670, OBART04G22050, OBART12G11180, OBART06G23990, OBART01G02860,
OBART11G15850, OBART07G06590, OBART01G36860, OBART08G16300, OBART02G36140, OBART09G08020, OBART03G13930, OBART02G17140, OBART02G19310, OBART08G01890, OBART03G01400, OBART06G15110, OBART04G19570, OBART07G07590, OBART12G02240, OBART06G16810, OBART10G15520, OBART05G10610, OBART11G06100, OBART04G06680, OBART12G09070, OBART07G02230, OBART04G15610, OBART08G15180, OBART02G11310,
OBART07G01460, OBART07G19400, OBART11G00370, OBART07G25180, OBART05G01690, OBART11G17610, OBART09G17790, OBART12G07860, OBART02G09360, OBART03G17910, OBART08G06750, OBART07G07750, OBART12G11320, OBART08G00470, OBART05G20230, OBART11G11370, OBART04G13830, OBART03G07460, OBART02G00550, OBART05G15430, EPlOBAG00000002550, OBART01G21640, OBART08G23620, OBART02G32670, OBART01G01650,
EPlOBAG00000001946, OBART03G10310, OBART10G00180, OBART02G13590, OBART08G04500, OBART03G31300, OBART05G25070, OBART03G08770, OBART05G05140, OBART09G15210, OBART11G11850, OBART08G20930, OBART02G06800, OBART10G10620, OBART03G35010, OBART04G10360, OBART11G13390, OBART01G09890, OBART05G27850, OBART01G07280, OBART02G25750, OBART12G04040, OBART11G12040, OBART03G09880, OBART01G12130,
OBART03G14800, OBART07G06610, EFTS, OBART09G17100, OBART06G26300, OBART08G18930, OBART08G11180, OBART05G19870, OBART08G02850, OBART03G36950, OBART03G23320, OBART01G27170, OBART11G03030, OBART10G17670, OBART03G19190, OBART04G04410, OBART10G10600, OBART08G11170, OBART01G41880, OBART01G17030, OBART10G02470, OBART09G09960, OBART12G11940, OBART02G34680, OBART05G21270,
OBART02G32830, OBART03G23120, EPlOBAG00000000182, OBART12G18740, OBART09G20420, OBART07G19760, OBART02G26970, OBART03G24310, OBART09G10800, OBART01G21170, OBART02G38020, OBART10G17590, OBART03G29960, OBART10G10660, EPlOBAG00000001062, OBART01G37260, OBART01G22720, OBART02G24320, OBART01G39380, OBART11G14940, OBART09G15140, OBART02G32000, OBART09G03360, OBART10G14460, OBART05G19170,
OBART02G18370, OBART11G18940, OBART09G08140, OBART05G06080, OBART01G10440, OBART10G17270, OBART03G28340, OBART03G32480, OBART09G03870, OBART07G06710, OBART01G09010, OBART02G02220, OBART01G45560, OBART02G09750, OBART06G14330, OBART04G24750, OBART02G35000, OBART12G09520, OBART11G04870, OBART03G19720, OBART12G15170, OBART08G21500, OBART12G04140, OBART05G19480, OBART10G05100,
OBART01G06490, OBART09G18910, OBART01G39760, OBART10G13180, OBART04G05660, OBART06G27300, OBART09G17580, OBART05G13650, OBART03G17730, EPlOBAG00000001140, OBART10G00060, OBART02G01880, OBART04G22980, OBART07G12620, OBART06G00830, OBART09G20350, OBART09G06710, OBART08G00190, OBART08G16190, OBART08G07210, OBART03G40030, OBART02G38370, OBART05G05090, OBART09G14650, OBART04G02490,
OBART12G09800, OBART05G09740, OBART08G05290, OBART03G35540, OBART01G02120, OBART02G30260, OBART02G15000, OBART01G35400, OBART02G33250, OBART01G18750, OBART06G01260, OBART04G28760, OBART01G44810, OBART06G22190, OBART08G08620, OBART02G07740, OBART05G09680, OBART01G39540, OBART01G41040, OBART06G03080, OBART05G02680, OBART01G44170, OBART05G12470, OBART03G01530, OBART03G14590,
EPlOBAG00000000289, EPlOBAG00000000235, EPlOBAG00000000256, OBART05G02610, OBART04G08500, OBART01G06190, OBART10G00620, OBART07G02210, OBART04G25750, OBART07G11130, EPlOBAG00000000582, OBART11G18180, OBART06G18050, OBART01G11470, OBART01G41960, OBART09G16360, OBART01G19040, OBART07G27410, OBART02G09130, OBART05G06390, OBART07G12370, OBART01G24580, OBART09G18870, OBART06G04000, OBART05G19400,
OBART05G01290, OBART04G18730, OBART05G11220, OBART10G14320, OBART01G39180, OBART02G30380, OBART09G08400, OBART06G23030, OBART12G05750, OBART12G12150, OBART07G15360, OBART02G14620, OBART07G13260, OBART01G08560, OBART05G14600, OBART08G00940, OBART06G19640, OBART02G11100, OBART09G13790, OBART06G26850, OBART04G09740, OBART05G23010, OBART10G19280, OBART03G19820, OBART10G07970,
OBART10G12880, OBART05G23400, OBART06G26330, EPlOBAG00000000368, OBART09G08290, OBART07G19470, EPlOBAG00000001004, OBART03G33330, OBART01G30120, OBART02G37270, OBART03G26870, OBART02G07690, OBART08G00880, OBART04G28520, OBART07G11880, OBART06G25260, OBART07G07500, OBART03G22080, OBART05G19930, OBART07G06010, OBART12G11550, OBART05G24680, OBART06G24660, EPlOBAG00000002260, OBART07G17830

Regulon: OBART05G01510 targets
